Organism: Halovibrio salipaludis. Proteins placed by automatic annotation (unreviewed entries).

Sub-pathway: L-methionine from S-methyl-5-thio-alpha-D-ribose 1-phosphate
Step 1 of 6: S-methyl-5-thioribose-1-phosphate isomerase (EC 5.3.1.23). Genes: mtnA (CK501_11235, A0A2A2F6P2)
  5-(methylsulfanyl)-alpha-D-ribose 1-phosphate = 5-(methylsulfanyl)-D-ribulose 1-phosphate [RHEA:19989]
  5-deoxy-alpha-D-ribose 1-phosphate = 5-deoxy-D-ribulose 1-phosphate [RHEA:61296]

Pathway: L-methionine biosynthesis via salvage pathway (amino-acid biosynthesis) in Halovibrio salipaludis.
